phosphatidylglycerol biosynthesis I (plastidic)

Organism: Zea mays NC350
Source: MaizeGDB_E2P2_NC350 E2P2 pathway table (computationally predicted pathway/genome database)

Steps:
[CDP-diacylglycerol biosynthesis II]
1. glycerone phosphate + NAD(P)H + H+ => sn-glycerol 3-phosphate + NAD(P)+ (EC 1.1.1.94; GLYC3PDEHYDROGBIOSYN-RXN)
   no enzyme is linked to this step in the database
2. an acyl-[acyl-carrier protein] + sn-glycerol 3-phosphate => a 2-lysophosphatidate + a soluble [acyl-carrier protein] (EC 2.3.1.15; RXN-10462)
   enzyme: glycerol-3-phosphate 1-O-acyltransferase, encoded by Zm00036ab005540, Zm00036ab025140, Zm00036ab049740, Zm00036ab058150, Zm00036ab065470, Zm00036ab118950, Zm00036ab131170, Zm00036ab140830, Zm00036ab151430, Zm00036ab163400, Zm00036ab178700, Zm00036ab230420, Zm00036ab298720, Zm00036ab333290, Zm00036ab358220, Zm00036ab362270, Zm00036ab370090, Zm00036ab407060
3. a 2-lysophosphatidate + an acyl-[acyl-carrier protein] => a phosphatidate + a soluble [acyl-carrier protein] (EC 2.3.1.51; 1-ACYLGLYCEROL-3-P-ACYLTRANSFER-RXN)
   enzyme: 1-acylglycerol-3-phosphate O-acyltransferase, encoded by Zm00036ab106090, Zm00036ab118140, Zm00036ab155360, Zm00036ab170930, Zm00036ab226350, Zm00036ab301070
4. CTP + a phosphatidate + H+ => a CDP-diacylglycerol + diphosphate (EC 2.7.7.41; CDPDIGLYSYN-RXN)
   enzyme: phosphatidate cytidylyltransferase, encoded by Zm00036ab101010, Zm00036ab102970, Zm00036ab156500, Zm00036ab207120, Zm00036ab214280, Zm00036ab236540, Zm00036ab381720, Zm00036ab381730
5. a CDP-diacylglycerol + sn-glycerol 3-phosphate => CMP + a phosphatidylglycerophosphate + H+ (EC 2.7.8.5; PHOSPHAGLYPSYN-RXN)
   enzyme: CDP-diacylglycerol--glycerol-3-phosphate 1-phosphatidyltransferase, encoded by Zm00036ab154940
6. a phosphatidylglycerophosphate + H2O => a phosphatidylglycerol + phosphate (EC 3.1.3.27; PGPPHOSPHA-RXN)
   enzyme: phosphatidylglycerophosphatase, encoded by Zm00036ab154710

Genes (34): Zm00036ab005540, Zm00036ab025140, Zm00036ab049740, Zm00036ab058150, Zm00036ab065470, Zm00036ab118950, Zm00036ab131170, Zm00036ab140830, Zm00036ab151430, Zm00036ab163400, Zm00036ab178700, Zm00036ab230420, Zm00036ab298720, Zm00036ab333290, Zm00036ab358220, Zm00036ab362270, Zm00036ab370090, Zm00036ab407060, Zm00036ab106090, Zm00036ab118140, Zm00036ab155360, Zm00036ab170930, Zm00036ab226350, Zm00036ab301070, Zm00036ab101010, Zm00036ab102970, Zm00036ab156500, Zm00036ab207120, Zm00036ab214280, Zm00036ab236540, Zm00036ab381720, Zm00036ab381730, Zm00036ab154940, Zm00036ab154710

Identifier: PWY4FS-7
Pathway class: Phosphatidylglycerol Biosynthesis
Sub-pathways: CDP-diacylglycerol biosynthesis II
Evidence in the reference record: computational

Summary (from the reference record of this pathway):
This pathway occurs in the plastid. Plastid envelop and thylakoid membranes are predominated by glycolipids. Phosphatidylglycerol is the the only phospholipid found in chloroplast thylakoids, and is critical for the structural and functional integrity of the thylakoid membranes. In this pathway, phosphatidylglycerol is assembled de novo from the newly synthesized fatty acids (acyl-ACPs) within the plastid. It is also referred as the prokaryotic pathway. In Arabidopsis, this pathway accounts for about 85% of phosphatidylglycerol in the plastid.
